One subsystem of EMBL GEMs Leeuwenhoekiella marinoflava DSM 3653, a genome-scale metabolic model of Leeuwenhoekiella marinoflava DSM 3653: 3 reactions and 2 genes.
The model file names no subsystems; reactions are grouped by the subsystem or pathway that their identifiers have in BiGG, VMH, KEGG or MetaCyc, so a group may be only a fragment of its pathway.

1. Glycerate kinase, EC 2.7.1.31
   ATP + (R)-Glycerate => 3-Phospho-D-glycerate + ADP + H+  (cytosol)
   Genes: WP_083558046.1

2. Glycolate dehydrogenase (NAD), EC 1.1.1.79
   Glyoxylate + H+ + NADH => Glycolate + NAD+  (cytosol)
   Genes: WP_073100819.1

3. Glycolate dehydrogenase (NADP), EC 1.1.1.79
   Glyoxylate + H+ + NADPH => Glycolate + NADP+  (cytosol)
   Genes: WP_073100819.1

Subsystem: Glyoxylate Metabolism